# Cell division > DNA replication > organelle machinery

Organism: Arabidopsis thaliana
Source: MapMan bin assignment (MapMan store resource 532)

Cell division > DNA replication > organelle machinery > DNA polymerase (POP) (2):
- POLGAMMA1 (polymerase gamma 1)
- POLGAMMA2 (polymerase gamma 2)

Cell division > DNA replication > organelle machinery > DNA primase and helicase (TWINKLE) (1):
AT1G30680

Cell division > DNA replication > organelle machinery > DNA gyrase complex (3):
GYRA, GYRB1, GYRB2

Cell division > DNA replication > organelle machinery > type-Ia DNA topoisomerase (1):
- AT4G31210 (DNA topoisomerase, type IA, core)

Cell division > DNA replication > organelle machinery > single-stranded DNA (ssDNA) maintenance (6):
AT3G18580 MTSSB OSB1 OSB3 OSB4 PTAC9

Cell division > DNA replication > organelle machinery > RNA primer removal (2):
AT1G34380 AT3G52050

Cell division > DNA replication > organelle machinery > DNA recombination (7):
AT2G26840, AT3G43910, ATWHY2, RAD52-1, RAD52-2, WHY1, WHY3

Cell division > DNA replication > organelle machinery > genome stability maintenance (8):
- AT3G32920 (P-loop containing nucleoside triphosphate hydrolases superfamily protein)
- AT3G13226 (regulatory protein RecX family protein)
- AT5G50340 (DNA repair protein RadA-like protein)
- RECA2 (recA DNA recombination family protein)
- RECA1 (recA DNA recombination family protein)
- MSH1 (MUTL protein homolog 1)
- AT2G01440 (DEAD/DEAH box RNA helicase family protein)
- RECA3 (RECA homolog 3)

Identifier: 13.1.6
Parent bin: Cell division > DNA replication
Child terms with annotated genes: Cell division > DNA replication > organelle machinery > DNA polymerase (POP) (2); Cell division > DNA replication > organelle machinery > DNA primase and helicase (TWINKLE) (1); Cell division > DNA replication > organelle machinery > DNA gyrase complex (3); Cell division > DNA replication > organelle machinery > type-Ia DNA topoisomerase (1); Cell division > DNA replication > organelle machinery > single-stranded DNA (ssDNA) maintenance (6); Cell division > DNA replication > organelle machinery > RNA primer removal (2); Cell division > DNA replication > organelle machinery > DNA recombination (7); Cell division > DNA replication > organelle machinery > genome stability maintenance (8)
